Organism: Marihabitans asiaticum. Proteins placed by automatic annotation (unreviewed entries).

Other members. Genes: FB557_2436 (A0A560W831)

Pathway: L-phenylalanine degradation (amino-acid degradation) in Marihabitans asiaticum.
